Organism: Arabidopsis thaliana
Source: MapMan bin assignment (MapMan store resource 532)

Chalcone isomerase (4):
- CHIL (Chalcone-flavanone isomerase family protein)
- AT5G66230 (Chalcone-flavanone isomerase family protein)
- AT5G66220 (Chalcone-flavanone isomerase family protein)
- TT5 (Chalcone-flavanone isomerase family protein)

MapMan bin: Secondary metabolism > phenolics > flavonoid biosynthesis > flavanones
Identifier: 9.2.2.3
Parent bin: Secondary metabolism > phenolics > flavonoid biosynthesis
Child terms with annotated genes: Secondary metabolism > phenolics > flavonoid biosynthesis > flavanones > chalcone isomerase (4)
